A KEGG organism pathway
Organism: Mucilaginibacter daejeonensis (Prokaryotes > Bacteria > Bacteroidota > Mucilaginibacter)
The steps and any description are KEGG's general ones. This genome's genes are matched to them by orthology.

Reaction sequence 1
1. 5-Phospho-alpha-D-ribose 1-diphosphate + L-Glutamine => 5-Phosphoribosylamine. 5-Phosphoribosylamine + Diphosphate + L-Glutamate <=> L-Glutamine + 5-Phospho-alpha-D-ribose 1-diphosphate + H2O (R01072, EC 2.4.2.14). Catalysed by amidophosphoribosyltransferase: LLH06_07250.
2. 5-Phosphoribosylamine => 5'-Phosphoribosylglycinamide. ATP + 5-Phosphoribosylamine + Glycine <=> ADP + Orthophosphate + 5'-Phosphoribosylglycinamide (R04144, EC 6.3.4.13). Catalysed by phosphoribosylamine---glycine ligase: purD (LLH06_02975).
3. 5'-Phosphoribosylglycinamide => 5'-Phosphoribosyl-N-formylglycinamide. 10-Formyltetrahydrofolate + 5'-Phosphoribosylglycinamide <=> Tetrahydrofolate + 5'-Phosphoribosyl-N-formylglycinamide (R04325, EC 2.1.2.2). Catalysed by phosphoribosylglycinamide formyltransferase 1: purN (LLH06_05870).
4. 5'-Phosphoribosyl-N-formylglycinamide => 2-(Formamido)-N1-(5'-phosphoribosyl)acetamidine. ATP + 5'-Phosphoribosyl-N-formylglycinamide + L-Glutamine + H2O <=> ADP + Orthophosphate + 2-(Formamido)-N1-(5'-phosphoribosyl)acetamidine + L-Glutamate (R04463, EC 6.3.5.3). Catalysed by phosphoribosylformylglycinamidine synthase subunit PurS: purS (LLH06_15335); phosphoribosylformylglycinamidine synthase subunit PurQ / glutaminase: purQ (LLH06_18590); phosphoribosylformylglycinamidine synthase subunit PurL: purL (LLH06_05940).
5. 2-(Formamido)-N1-(5'-phosphoribosyl)acetamidine => Aminoimidazole ribotide. ATP + 2-(Formamido)-N1-(5'-phosphoribosyl)acetamidine <=> ADP + Orthophosphate + Aminoimidazole ribotide (R04208, EC 6.3.3.1). Catalysed by phosphoribosylformylglycinamidine cyclo-ligase: LLH06_06790.
6. Aminoimidazole ribotide => 5-Carboxyamino-1-(5-phospho-D-ribosyl)imidazole. ATP + Aminoimidazole ribotide + HCO3- <=> ADP + Orthophosphate + 5-Carboxyamino-1-(5-phospho-D-ribosyl)imidazole (R07404, EC 6.3.4.18). Catalysed by 5-(carboxyamino)imidazole ribonucleotide synthase: LLH06_12150.
7. 5-Carboxyamino-1-(5-phospho-D-ribosyl)imidazole <=> 1-(5-Phospho-D-ribosyl)-5-amino-4-imidazolecarboxylate (R07405, EC 5.4.99.18). Catalysed by 5-(carboxyamino)imidazole ribonucleotide mutase: purE (LLH06_12155).
8. 1-(5-Phospho-D-ribosyl)-5-amino-4-imidazolecarboxylate <=> 1-(5'-Phosphoribosyl)-5-amino-4-(N-succinocarboxamide)-imidazole. ATP + 1-(5-Phospho-D-ribosyl)-5-amino-4-imidazolecarboxylate + L-Aspartate <=> ADP + Orthophosphate + 1-(5'-Phosphoribosyl)-5-amino-4-(N-succinocarboxamide)-imidazole (R04591, EC 6.3.2.6). Catalysed by phosphoribosylaminoimidazole-succinocarboxamide synthase: LLH06_13590.
9. 1-(5'-Phosphoribosyl)-5-amino-4-(N-succinocarboxamide)-imidazole <=> 1-(5'-Phosphoribosyl)-5-amino-4-imidazolecarboxamide. 1-(5'-Phosphoribosyl)-5-amino-4-(N-succinocarboxamide)-imidazole <=> Fumarate + 1-(5'-Phosphoribosyl)-5-amino-4-imidazolecarboxamide (R04559, EC 4.3.2.2). Catalysed by adenylosuccinate lyase: purB (LLH06_09175).
10. 1-(5'-Phosphoribosyl)-5-amino-4-imidazolecarboxamide => 1-(5'-Phosphoribosyl)-5-formamido-4-imidazolecarboxamide. 10-Formyltetrahydrofolate + 1-(5'-Phosphoribosyl)-5-amino-4-imidazolecarboxamide <=> Tetrahydrofolate + 1-(5'-Phosphoribosyl)-5-formamido-4-imidazolecarboxamide (R04560, EC 2.1.2.3). Catalysed by phosphoribosylaminoimidazolecarboxamide formyltransferase / IMP cyclohydrolase: purH (LLH06_05845).
11. 1-(5'-Phosphoribosyl)-5-formamido-4-imidazolecarboxamide <=> IMP. IMP + H2O <=> 1-(5'-Phosphoribosyl)-5-formamido-4-imidazolecarboxamide (R01127, EC 3.5.4.10). Catalysed by phosphoribosylaminoimidazolecarboxamide formyltransferase / IMP cyclohydrolase: purH.

Reaction sequence 2
1. IMP => Xanthosine 5'-phosphate. IMP + NAD+ + H2O <=> Xanthosine 5'-phosphate + NADH + H+ (R01130, EC 1.1.1.205). Catalysed by IMP dehydrogenase: guaB (LLH06_16425).
2. Xanthosine 5'-phosphate => GMP. ATP + Xanthosine 5'-phosphate + Ammonia <=> AMP + Diphosphate + GMP (R01230, EC 6.3.5.2). Catalysed by GMP synthase (glutamine-hydrolysing): guaA (LLH06_15700). Alternatively: ATP + Xanthosine 5'-phosphate + L-Glutamine + H2O <=> AMP + Diphosphate + GMP + L-Glutamate (R01231, EC 6.3.5.2). Catalysed by GMP synthase (glutamine-hydrolysing): guaA.
3. GMP <=> GDP. ATP + GMP <=> ADP + GDP (R00332, EC 2.7.4.8). Catalysed by guanylate kinase: gmk (LLH06_00800).
4. GDP <=> GTP. ATP + GDP <=> ADP + GTP (R00330, EC 2.7.4.6). Catalysed by nucleoside-diphosphate kinase: LLH06_17705.

Reaction sequence 3
1. IMP => N6-(1,2-Dicarboxyethyl)-AMP. GTP + IMP + L-Aspartate <=> GDP + Orthophosphate + N6-(1,2-Dicarboxyethyl)-AMP (R01135, EC 6.3.4.4). Catalysed by adenylosuccinate synthase: LLH06_12405.
2. N6-(1,2-Dicarboxyethyl)-AMP => AMP. N6-(1,2-Dicarboxyethyl)-AMP <=> Fumarate + AMP (R01083, EC 4.3.2.2). Catalysed by adenylosuccinate lyase: purB.
3. AMP <=> ADP. ATP + AMP <=> 2 ADP (R00127, EC 2.7.4.3). Catalysed by adenylate kinase: LLH06_05745.
4. ADP <=> ATP. ATP + NDP <=> ADP + Nucleoside triphosphate (R00331, EC 2.7.4.6). Catalysed by nucleoside-diphosphate kinase: LLH06_17705.

Reaction sequence 4
1. ADP => dADP. dADP + Thioredoxin disulfide + H2O <=> Thioredoxin + ADP (R02017, EC 1.17.4.1). Catalysed by ribonucleoside-diphosphate reductase alpha chain: LLH06_05790; ribonucleoside-diphosphate reductase beta chain: LLH06_05785.
2. dADP <=> dATP. ATP + dADP <=> ADP + dATP (R01137, EC 2.7.4.6). Catalysed by nucleoside-diphosphate kinase: LLH06_17705.
3. New starting compound: GDP => dGDP. dGDP + Thioredoxin disulfide + H2O <=> GDP + Thioredoxin (R02019, EC 1.17.4.1). Catalysed by ribonucleoside-diphosphate reductase alpha chain: LLH06_05790; ribonucleoside-diphosphate reductase beta chain: LLH06_05785.
4. dGDP <=> dGTP. ATP + dGDP <=> ADP + dGTP (R01857, EC 2.7.4.6). Catalysed by nucleoside-diphosphate kinase: LLH06_17705.
5. New starting compound: CDP => dCDP. dCDP + Thioredoxin disulfide + H2O <=> Thioredoxin + CDP (R02024, EC 1.17.4.1). Catalysed by ribonucleoside-diphosphate reductase alpha chain: LLH06_05790; ribonucleoside-diphosphate reductase beta chain: LLH06_05785.
6. dCDP => dCTP. ATP + dCDP <=> ADP + dCTP (R02326, EC 2.7.4.6). Catalysed by nucleoside-diphosphate kinase: LLH06_17705.
7. New starting compound: UDP => dUDP. dUDP + Thioredoxin disulfide + H2O <=> Thioredoxin + UDP (R02018, EC 1.17.4.1). Catalysed by ribonucleoside-diphosphate reductase alpha chain: LLH06_05790; ribonucleoside-diphosphate reductase beta chain: LLH06_05785.
8. dUDP => dUTP. ATP + dUDP <=> ADP + dUTP (R02331, EC 2.7.4.6). Catalysed by nucleoside-diphosphate kinase: LLH06_17705.

Reaction sequence 5
1. GMP => Guanosine. GMP + H2O <=> Guanosine + Orthophosphate (R01227, EC 3.1.3.5). Catalysed by 5'-nucleotidase: LLH06_10690; 5'/3'-nucleotidase: surE (LLH06_02295).
2. Guanosine <=> Guanine. Guanosine + Orthophosphate <=> Guanine + alpha-D-Ribose 1-phosphate (R02147, EC 2.4.2.1). Catalysed by purine-nucleoside phosphorylase: LLH06_16520.
3. Guanine => Xanthine. Guanine + H2O <=> Xanthine + Ammonia (R01676, EC 3.5.4.3). Catalysed by guanine deaminase: LLH06_15535.
4. Xanthine => Urate. Xanthine + NAD+ + H2O <=> Urate + NADH + H+ (R02103, EC 1.17.1.4). Catalysed by xanthine dehydrogenase YagR molybdenum-binding subunit: LLH06_14400, LLH06_19830; xanthine dehydrogenase YagS FAD-binding subunit: LLH06_14405, LLH06_19835; xanthine dehydrogenase YagT iron-sulfur-binding subunit: LLH06_14410, LLH06_19840.

Reaction sequence 6 (genes listed for only part of it)
1. AMP => IMP. Reaction R00181. No gene is listed for this step.
2. IMP => Inosine. IMP + H2O <=> Inosine + Orthophosphate (R01126, EC 3.1.3.5). Catalysed by 5'-nucleotidase: LLH06_10690; 5'/3'-nucleotidase: surE.
3. From the substrate of step 1: AMP => Adenosine. AMP + H2O <=> Adenosine + Orthophosphate (R00183, EC 3.1.3.5). Catalysed by 5'-nucleotidase: LLH06_10690; 5'/3'-nucleotidase: surE.
4. Adenosine => Inosine. Reaction R01560. No gene is listed for this step.
5. Inosine <=> Hypoxanthine. Inosine + Orthophosphate <=> Hypoxanthine + alpha-D-Ribose 1-phosphate (R01863, EC 2.4.2.1). Catalysed by purine-nucleoside phosphorylase: LLH06_16520.
6. Hypoxanthine => Xanthine. Hypoxanthine + NAD+ + H2O <=> Xanthine + NADH + H+ (R01768, EC 1.17.1.4). Catalysed by xanthine dehydrogenase YagR molybdenum-binding subunit: LLH06_14400, LLH06_19830; xanthine dehydrogenase YagS FAD-binding subunit: LLH06_14405, LLH06_19835; xanthine dehydrogenase YagT iron-sulfur-binding subunit: LLH06_14410, LLH06_19840.
7. Xanthine => Urate. Reaction R02103 (LLH06_14400, LLH06_19830, LLH06_14405, LLH06_19835, LLH06_14410, LLH06_19840), as in step 4 of reaction sequence 5.

Further reactions
  D-Ribose 5-phosphate => 5-Phospho-alpha-D-ribose 1-diphosphate. ATP + D-Ribose 5-phosphate <=> AMP + 5-Phospho-alpha-D-ribose 1-diphosphate (R01049, EC 2.7.6.1). Catalysed by ribose-phosphate pyrophosphokinase: prs (LLH06_04225), LLH06_04595.
  1-(5'-Phosphoribosyl)-5-amino-4-imidazolecarboxamide <=> 5-Amino-4-imidazolecarboxyamide. 1-(5'-Phosphoribosyl)-5-amino-4-imidazolecarboxamide + Diphosphate <=> 5-Amino-4-imidazolecarboxyamide + 5-Phospho-alpha-D-ribose 1-diphosphate (R04378, EC 2.4.2.7). Catalysed by adenine phosphoribosyltransferase: LLH06_05765.
  AMP => Adenine. AMP + H2O <=> Adenine + D-Ribose 5-phosphate (R00182, EC 3.2.2.4). Catalysed by AMP nucleosidase: LLH06_12510.
  Hypoxanthine => IMP. IMP + Diphosphate <=> Hypoxanthine + 5-Phospho-alpha-D-ribose 1-diphosphate (R01132, EC 2.4.2.8). Catalysed by hypoxanthine phosphoribosyltransferase: hpt (LLH06_02255).
  Adenine <=> Deoxyadenosine. Deoxyadenosine + Orthophosphate <=> Adenine + 2-Deoxy-D-ribose 1-phosphate (R02557, EC 2.4.2.1). Catalysed by purine-nucleoside phosphorylase: LLH06_16520.
  Deoxyadenosine => dAMP. ATP + Deoxyadenosine <=> ADP + dAMP (R02089, EC 2.7.1.76). Catalysed by deoxyadenosine/deoxycytidine kinase: LLH06_11590.
  dAMP <=> dADP. ATP + dAMP <=> ADP + dADP (R01547, EC 2.7.4.3). Catalysed by adenylate kinase: LLH06_05745.
  dAMP <=> Deoxyadenosine. dAMP + H2O <=> Deoxyadenosine + Orthophosphate (R02088, EC 3.1.3.5). Catalysed by 5'-nucleotidase: LLH06_10690; 5'/3'-nucleotidase: surE.
  Deoxyinosine <=> Hypoxanthine. Deoxyinosine + Orthophosphate <=> Hypoxanthine + 2-Deoxy-D-ribose 1-phosphate (R02748, EC 2.4.2.1). Catalysed by purine-nucleoside phosphorylase: LLH06_16520.
  AMP <=> Adenine. AMP + Diphosphate <=> Adenine + 5-Phospho-alpha-D-ribose 1-diphosphate (R00190, EC 2.4.2.7). Catalysed by adenine phosphoribosyltransferase: LLH06_05765.
  Adenosine <=> Adenine. Adenosine + Orthophosphate <=> Adenine + alpha-D-Ribose 1-phosphate (R01561, EC 2.4.2.1). Catalysed by purine-nucleoside phosphorylase: LLH06_16520.
  Xanthine => Xanthosine 5'-phosphate. Xanthosine 5'-phosphate + Diphosphate <=> Xanthine + 5-Phospho-alpha-D-ribose 1-diphosphate (R02142, EC 2.4.2.8). Catalysed by hypoxanthine phosphoribosyltransferase: hpt.
  Xanthosine 5'-phosphate => Xanthosine. Xanthosine 5'-phosphate + H2O <=> Xanthosine + Orthophosphate (R02719, EC 3.1.3.5). Catalysed by 5'-nucleotidase: LLH06_10690; 5'/3'-nucleotidase: surE.
  Xanthosine <=> Xanthine. Xanthosine + Orthophosphate <=> Xanthine + alpha-D-Ribose 1-phosphate (R02297, EC 2.4.2.1). Catalysed by purine-nucleoside phosphorylase: LLH06_16520.
  ATP => 3',5'-Cyclic AMP. ATP <=> 3',5'-Cyclic AMP + Diphosphate (R00089, EC 4.6.1.1). Catalysed by adenylate cyclase: LLH06_19360.
  3',5'-Cyclic AMP => AMP. 3',5'-Cyclic AMP + H2O <=> AMP (R00191, EC 3.1.4.53). Catalysed by 3',5'-cyclic-AMP phosphodiesterase: LLH06_00535.
  Guanine => GMP. GMP + Diphosphate <=> Guanine + 5-Phospho-alpha-D-ribose 1-diphosphate (R01229, EC 2.4.2.8). Catalysed by hypoxanthine phosphoribosyltransferase: hpt.
  dGTP => dGMP. dGTP + H2O <=> dGMP + Diphosphate (R01855, EC 3.6.1.-). Catalysed by XTP/dITP diphosphohydrolase: rdgB (LLH06_02790).
  dGMP <=> Deoxyguanosine. dGMP + H2O <=> Deoxyguanosine + Orthophosphate (R01968, EC 3.1.3.5). Catalysed by 5'-nucleotidase: LLH06_10690; 5'/3'-nucleotidase: surE.
  dGMP <=> dGDP. ATP + dGMP <=> ADP + dGDP (R02090, EC 2.7.4.8). Catalysed by guanylate kinase: gmk.
  N6-Succino-2-amino-2'-deoxyadenylate => dZMP. N6-Succino-2-amino-2'-deoxyadenylate <=> dZMP + Fumarate (R12851, EC 4.3.2.2). Catalysed by adenylosuccinate lyase: purB.
  dZMP => dZDP. dZMP + ATP <=> dZDP + ADP (R12852, EC 2.7.4.8). Catalysed by guanylate kinase: gmk.
  dZDP => dZTP. dZDP + ATP <=> dZTP + ADP (R12853, EC 2.7.4.6). Catalysed by nucleoside-diphosphate kinase: LLH06_17705.
  Deoxyguanosine <=> Guanine. Deoxyguanosine + Orthophosphate <=> Guanine + 2-Deoxy-D-ribose 1-phosphate (R01969, EC 2.4.2.1). Catalysed by purine-nucleoside phosphorylase: LLH06_16520.
  dGTP => Deoxyguanosine. dGTP + H2O <=> Deoxyguanosine + Triphosphate (R01856, EC 3.1.5.1). Catalysed by dGTPase: LLH06_11495, LLH06_20620.
  GTP => Guanosine 3'-diphosphate 5'-triphosphate. ATP + GTP <=> AMP + Guanosine 3'-diphosphate 5'-triphosphate (R00429, EC 2.7.6.5). Catalysed by GTP diphosphokinase / guanosine-3',5'-bis(diphosphate) 3'-diphosphatase: LLH06_12395.
  Guanosine 3'-diphosphate 5'-triphosphate <=> Guanosine 3',5'-bis(diphosphate). Guanosine 3'-diphosphate 5'-triphosphate + H2O <=> Guanosine 3',5'-bis(diphosphate) + Orthophosphate (R03409, EC 3.6.1.11, 3.6.1.40). Catalysed by exopolyphosphatase / guanosine-5'-triphosphate,3'-diphosphate pyrophosphatase: LLH06_13850, LLH06_09130.
  Guanosine 3',5'-bis(diphosphate) <=> GDP. Guanosine 3',5'-bis(diphosphate) + H2O <=> GDP + Diphosphate (R00336, EC 3.1.7.2). Catalysed by GTP diphosphokinase / guanosine-3',5'-bis(diphosphate) 3'-diphosphatase: LLH06_12395.
  GTP => 3',5'-Cyclic GMP. GTP <=> 3',5'-Cyclic GMP + Diphosphate (R00434, EC 4.6.1.1). Catalysed by adenylate cyclase: LLH06_19360.
  IDP <=> ITP. ATP + IDP <=> ADP + ITP (R00722, EC 2.7.4.6). Catalysed by nucleoside-diphosphate kinase: LLH06_17705.
  ITP => IMP. ITP + H2O <=> IMP + Diphosphate (R00720, EC 3.6.1.66). Catalysed by XTP/dITP diphosphohydrolase: rdgB.
  alpha-D-Ribose 1-phosphate <=> D-Ribose 5-phosphate (R01057, EC 5.4.2.2). Catalysed by phosphoglucomutase: LLH06_01235.
  XTP => Xanthosine 5'-phosphate. XTP + H2O <=> Xanthosine 5'-phosphate + Diphosphate (R02720, EC 3.6.1.66). Catalysed by XTP/dITP diphosphohydrolase: rdgB.
  dIDP <=> dITP. ATP + dIDP <=> ADP + dITP (R03530, EC 2.7.4.6). Catalysed by nucleoside-diphosphate kinase: LLH06_17705.
  dITP => 2'-Deoxyinosine 5'-phosphate. dITP + H2O <=> 2'-Deoxyinosine 5'-phosphate + Diphosphate (R03531, EC 3.6.1.66). Catalysed by XTP/dITP diphosphohydrolase: rdgB.
  3'-AMP => Adenosine. 3'-AMP + H2O <=> Adenosine + Orthophosphate (R01562, EC 3.1.3.6). Catalysed by 5'/3'-nucleotidase: surE.
  Guanosine 3'-phosphate => Guanosine. Guanosine 3'-phosphate + H2O <=> Guanosine + Orthophosphate (R02148, EC 3.1.3.6). Catalysed by 5'/3'-nucleotidase: surE.
  Sulfate => Adenylyl sulfate. ATP + Sulfate <=> Diphosphate + Adenylyl sulfate (R00529, EC 2.7.7.4). Catalysed by sulfate adenylyltransferase subunit 1: LLH06_05195; sulfate adenylyltransferase subunit 2: cysD (LLH06_05200).

Name of this pathway: Purine metabolism - Mucilaginibacter daejeonensis
KEGG pathway mdj00230
Class: Metabolism > Nucleotide metabolism

Modules complete in this genome
  De novo purine biosynthesis, PRPP + glutamine => IMP (M00048)
  Adenine ribonucleotide biosynthesis, IMP => ADP,ATP (M00049)
  Guanine ribonucleotide biosynthesis, IMP => GDP,GTP (M00050)
  Deoxyribonucleotide biosynthesis, ADP/GDP/CDP/UDP => dATP/dGTP/dCTP/dUTP (M00053)
  PRPP biosynthesis, ribose-5P => PRPP (M00005)
  Guanine ribonucleotide degradation, GMP => Urate (M00959)
